MMR (Mouse-GEM): Transport, Golgi apparatus
Organism: Mus musculus
97 reactions and 28 genes.

- ceramide pool [cytosol] => ceramide pool [Golgi apparatus]. HMR_0731, no gene assigned.
- CoA [cytosol] <=> CoA [Golgi apparatus]. HMR_0732, no gene assigned.
- PC-LD pool [cytosol] <=> PC-LD pool [Golgi apparatus]. HMR_0734, no gene assigned.
- H2O [cytosol] <=> H2O [Golgi apparatus]. HMR_4892, no gene assigned.
- O2 [cytosol] <=> O2 [Golgi apparatus]. HMR_4902, no gene assigned.
- disialyl-T antigen [Golgi apparatus] => disialyl-T antigen [cytosol]. HMR 4955, no gene assigned.
- ATP [cytosol] <=> ATP [Golgi apparatus]. HMR_6578, encoded by Arcn1 or Copa or Copb1 or Copb2 or Cope or Copg1 or Copg2.
- Xyl-L-Ser-[protein] [endoplasmic reticulum] => Xyl-L-Ser-[protein] [Golgi apparatus]. HMR_7201, no gene assigned.
- [protein]-L-serine [cytosol] <=> [protein]-L-serine [Golgi apparatus]. HMR 7431, no gene assigned.
- [protein]-L-serine [Golgi apparatus] <=> [protein]-L-serine [lysosome]. HMR 7432, no gene assigned.
- UDP-N-acetylglucosamine [cytosol] => UDP-N-acetylglucosamine [Golgi apparatus]. HMR_7435, no gene assigned.
- UDP-N-acetylglucosamine [cytosol] + UMP [Golgi apparatus] <=> UDP-N-acetylglucosamine [Golgi apparatus] + UMP [cytosol]. HMR_7434, encoded by Slc35d2.
- UMP [cytosol] => UMP [Golgi apparatus]. HMR_0917, no gene assigned.
- UDP-galactose [cytosol] + UMP [Golgi apparatus] <=> UDP-galactose [Golgi apparatus] + UMP [cytosol]. HMR_0918, encoded by Slc35a3 or Slc35b4 or Slc35d2.
- UDP-xylose [cytosol] + UMP [Golgi apparatus] <=> UDP-xylose [Golgi apparatus] + UMP [cytosol]. HMR_4125, encoded by Slc35b4.
- UDP-glucuronate [cytosol] + UMP [Golgi apparatus] <=> UDP-glucuronate [Golgi apparatus] + UMP [cytosol]. HMR_7204, no gene assigned.
- UDP-N-acetyl-D-galactosamine [cytosol] + UMP [Golgi apparatus] <=> UDP-N-acetyl-D-galactosamine [Golgi apparatus] + UMP [cytosol]. HMR_7433, encoded by Slc35a2.
- sialyl-Tn antigen [Golgi apparatus] => sialyl-Tn antigen [cytosol]. HMR 7437, no gene assigned.
- glucose [cytosol] <=> glucose [Golgi apparatus]. HMR_7675, encoded by Slc2a1.
- CMP [Golgi apparatus] + CMP-N-acetylneuraminate [cytosol] <=> CMP [cytosol] + CMP-N-acetylneuraminate [Golgi apparatus]. HMR_7693, encoded by Slc35a1.
- CMP [cytosol] <=> CMP [Golgi apparatus]. HMR_0717, no gene assigned.
- PI pool [cytosol] <=> PI pool [Golgi apparatus]. HMR_6577, no gene assigned.
- H+ [cytosol] + K+ [Golgi apparatus] <=> H+ [Golgi apparatus] + K+ [cytosol]. HMR_7694, encoded by Slc9a7 or Slc9a8.
- H+ [cytosol] + Na+ [Golgi apparatus] <=> H+ [Golgi apparatus] + Na+ [cytosol]. HMR_7695, encoded by Slc9a7 or Slc9a8.
- zinc [cytosol] => zinc [Golgi apparatus]. HMR_9199, encoded by Slc30a6 or Slc30a7.
- PAPS [cytosol] <=> PAPS [Golgi apparatus]. HMR_7740, encoded by Slc35b2.
- GDP [cytosol] + H+ [cytosol] <=> GDP [Golgi apparatus] + H+ [Golgi apparatus]. HMR_7743, encoded by Kpna6 or Xpo6 or Xpo7.
- H+ [cytosol] <=> H+ [Golgi apparatus]. HMR_7793, no gene assigned.
- cGMP [cytosol] <=> cGMP [Golgi apparatus]. HMR 8084, no gene assigned.
- cAMP [cytosol] <=> cAMP [Golgi apparatus]. HMR 8086, no gene assigned.
- LacCer pool [cytosol] <=> LacCer pool [Golgi apparatus]. HMR_8145, no gene assigned.
- glucosylceramide pool [cytosol] <=> glucosylceramide pool [Golgi apparatus]. HMR_8146, encoded by Cert1 [Col4a3bp].
- gal-glcnac-gal-globoside [cytosol] <=> gal-glcnac-gal-globoside [Golgi apparatus]. HMR_8153, no gene assigned.
- sialyl(1,3)-sialyl(2,6)-galactosylgloboside [cytosol] <=> sialyl(1,3)-sialyl(2,6)-galactosylgloboside [Golgi apparatus]. HMR_8157, no gene assigned.
- sialyl(2,3)-sialyl(2,6)-galactosylgloboside [cytosol] <=> sialyl(2,3)-sialyl(2,6)-galactosylgloboside [Golgi apparatus]. HMR_8160, no gene assigned.
- disialylgalactosylgloboside [cytosol] <=> disialylgalactosylgloboside [Golgi apparatus]. HMR_8163, no gene assigned.
- N-acetylgalactosamine [cytosol] <=> N-acetylgalactosamine [Golgi apparatus]. HMR_8193, no gene assigned.
- beta-GalNAc-globoside [cytosol] <=> beta-GalNAc-globoside [Golgi apparatus]. HMR_8195, no gene assigned.
- alpha-GalNAc-globoside [cytosol] <=> alpha-GalNAc-globoside [Golgi apparatus]. HMR_8199, no gene assigned.
- D-galactosyl-N-acylsphingosine [cytosol] <=> D-galactosyl-N-acylsphingosine [Golgi apparatus]. HMR_8205, no gene assigned.
- sulfatide galactocerebroside [cytosol] <=> sulfatide galactocerebroside [Golgi apparatus]. HMR_8207, no gene assigned.
- digalactosylceramidesulfate [cytosol] <=> digalactosylceramidesulfate [Golgi apparatus]. HMR_8213, no gene assigned.
- digalactosylceramide [cytosol] <=> digalactosylceramide [Golgi apparatus]. HMR_8215, no gene assigned.
- fucosyl-galactosylgloboside [cytosol] <=> fucosyl-galactosylgloboside [Golgi apparatus]. HMR_8222, no gene assigned.
- 9-O-acetylated-GD3 [cytosol] <=> 9-O-acetylated-GD3 [Golgi apparatus]. HMR_8230, no gene assigned.
- 9-O-acetylated-GT3 [cytosol] <=> 9-O-acetylated-GT3 [Golgi apparatus]. HMR_8232, no gene assigned.
- SM pool [cytosol] <=> SM pool [Golgi apparatus]. HMR_8241, no gene assigned.
- phosphocholine [cytosol] <=> phosphocholine [Golgi apparatus]. HMR_8243, no gene assigned.
- galgalgalthcrm heparan sulfate [cytosol] <=> galgalgalthcrm heparan sulfate [Golgi apparatus]. HMR_8252, no gene assigned.
- F1alpha [Golgi apparatus] <=> F1alpha [lysosome]. HMR_8259, no gene assigned.
- fucacgalfucgalacglcgalgluside heparan sulfate [cytosol] <=> fucacgalfucgalacglcgalgluside heparan sulfate [Golgi apparatus]. HMR_8265, no gene assigned.
- fucgalfucgalacglcgalgluside heparan sulfate [cytosol] <=> fucgalfucgalacglcgalgluside heparan sulfate [Golgi apparatus]. HMR_8269, no gene assigned.
- glycolipid [cytosol] <=> glycolipid [Golgi apparatus]. HMR_8272, no gene assigned.
- galfuc12gal14acglcgalgluside heparan sulfate [cytosol] <=> galfuc12gal14acglcgalgluside heparan sulfate [Golgi apparatus]. HMR_8282, no gene assigned.
- type III A glycolipid [cytosol] <=> type III A glycolipid [Golgi apparatus]. HMR_8289, no gene assigned.
- type IIIAb [cytosol] <=> type IIIAb [Golgi apparatus]. HMR_8296, no gene assigned.
- galfucgalacglcgal14acglcgalgluside heparan sulfate [cytosol] <=> galfucgalacglcgal14acglcgalgluside heparan sulfate [Golgi apparatus]. HMR_8299, no gene assigned.
- galgalfucfucgalacglcgalacglcgal14acglcgalgluside heparan sulfate [cytosol] <=> galgalfucfucgalacglcgalacglcgal14acglcgalgluside heparan sulfate [Golgi apparatus]. HMR_8303, no gene assigned.
- fucfucfucgalacglc13galacglcgal14acglcgalgluside heparan sulfate [cytosol] <=> fucfucfucgalacglc13galacglcgal14acglcgalgluside heparan sulfate [Golgi apparatus]. HMR_8310, no gene assigned.
- fucfuc132galacglcgal14acglcgalgluside heparan sulfate [cytosol] <=> fucfuc132galacglcgal14acglcgalgluside heparan sulfate [Golgi apparatus]. HMR_8312, no gene assigned.
- fucfucfucgalacglcgal14acglcgalgluside heparan sulfate [cytosol] <=> fucfucfucgalacglcgal14acglcgalgluside heparan sulfate [Golgi apparatus]. HMR_8314, no gene assigned.
- IV3Neu5Ac,III4Fuc-Lc4Cer [cytosol] <=> IV3Neu5Ac,III4Fuc-Lc4Cer [Golgi apparatus]. HMR_8320, no gene assigned.
- lacto-N-fucopentaosyl-III-ceramide [cytosol] <=> lacto-N-fucopentaosyl-III-ceramide [Golgi apparatus]. HMR_8323, no gene assigned.
- 3,8-LD1 [cytosol] <=> 3,8-LD1 [Golgi apparatus]. HMR_8328, no gene assigned.
- III3Fuc-nLc6Cer [cytosol] <=> III3Fuc-nLc6Cer [Golgi apparatus]. HMR_8335, no gene assigned.
- VI3NeuAc-nLc6Cer [cytosol] <=> VI3NeuAc-nLc6Cer [Golgi apparatus]. HMR_8338, no gene assigned.
- acetate [cytosol] <=> acetate [Golgi apparatus]. HMR_8496, encoded by Slc16a13 or Slc16a9.
- choline [cytosol] <=> choline [Golgi apparatus]. HMR_8524, no gene assigned.
- CO2 [cytosol] <=> CO2 [Golgi apparatus]. HMR_8673, no gene assigned.
- PAP [Golgi apparatus] => PAP [cytosol]. HMR_8793, no gene assigned.
- Pi [Golgi apparatus] => Pi [cytosol]. HMR_8834, no gene assigned.
- UDP-galactose [cytosol] => UDP-galactose [Golgi apparatus]. HMR_8856, no gene assigned.
- IV3NeuAc,III3Fuc-nLc4Cer [cytosol] <=> IV3NeuAc,III3Fuc-nLc4Cer [Golgi apparatus]. HMR_8874, no gene assigned.
- GD1beta [cytosol] <=> GD1beta [Golgi apparatus]. HMR_8880, no gene assigned.
- GD1c [cytosol] <=> GD1c [Golgi apparatus]. HMR_8882, no gene assigned.
- GP1calpha [cytosol] <=> GP1calpha [Golgi apparatus]. HMR_8895, no gene assigned.
- GP1c [cytosol] <=> GP1c [Golgi apparatus]. HMR_8897, no gene assigned.
- GQ1balpha [cytosol] <=> GQ1balpha [Golgi apparatus]. HMR_8900, no gene assigned.
- GQ1b [cytosol] <=> GQ1b [Golgi apparatus]. HMR_8902, no gene assigned.
- GT1a [cytosol] <=> GT1a [Golgi apparatus]. HMR_8904, no gene assigned.
- mannose [Golgi apparatus] => mannose [cytosol]. HMR_8920, no gene assigned.
- 1,2-diacylglycerol-LD-TAG pool [Golgi apparatus] => 1,2-diacylglycerol-LD-TAG pool [cytosol]. HMR_9664, no gene assigned.
- AMP [Golgi apparatus] <=> AMP [cytosol]. HMR 9665, no gene assigned.
- phosphatidate-LD-PC pool [Golgi apparatus] => phosphatidate-LD-PC pool [cytosol]. HMR_9666, no gene assigned.
- n5m2masn [Golgi apparatus] <=> n5m2masn [cytosol]. HMR 9667, no gene assigned.
- glcnac-alpha-1,4-core 2 [Golgi apparatus] <=> glcnac-alpha-1,4-core 2 [cytosol]. HMR_9668, no gene assigned.
- core 5 [Golgi apparatus] <=> core 5 [cytosol]. HMR 9669, no gene assigned.
- core 7 [Golgi apparatus] <=> core 7 [cytosol]. HMR 9670, no gene assigned.
- core 8 [Golgi apparatus] <=> core 8 [cytosol]. HMR 9671, no gene assigned.
- ADP [Golgi apparatus] <=> ADP [cytosol]. HMR_9842, no gene assigned.
- nLc6Cer [Golgi apparatus] <=> nLc6Cer [cytosol]. HMR_9847, no gene assigned.
- G00032 [Golgi apparatus] => G00032 [extracellular]. HMR 7182, no gene assigned.
- G00022 [Golgi apparatus] => G00022 [extracellular]. HMR 7330, no gene assigned.
- cholesterol [cytosol] <=> cholesterol [Golgi apparatus]. HMR 1916, encoded by Hdlbp or Npc1.
- ATP [cytosol] + cholesterol [Golgi apparatus] + H2O [cytosol] => ADP [cytosol] + cholesterol [cytosol] + Pi [cytosol]. HMR_8661, encoded by Abca1.
- GMP [cytosol] <=> GMP [Golgi apparatus]. HMR_7331, no gene assigned.
- GDP-L-fucose [cytosol] + GMP [Golgi apparatus] <=> GDP-L-fucose [Golgi apparatus] + GMP [cytosol]. HMR_7733, encoded by Slc35c1.

Genes: Slc35a3, Slc35b4, Slc35d2, Hdlbp, Npc1, Arcn1, Copa, Copb1, Copb2, Cope, Copg1, Copg2, Slc35a2, Slc2a1, Slc35a1, Slc9a7, Slc9a8, Slc30a6, Slc30a7, Slc35c1, Slc35b2, Kpna6, Xpo6, Xpo7, Cert1, Slc16a13, Slc16a9, Abca1